A KEGG organism pathway
Organism: Chromobacterium sp. ATCC 53434 (Prokaryotes > Bacteria > Betaproteobacteria > Chromobacterium)
Genes are placed on KEGG's reference pathway by orthology. The organism may not use every step.

[Reaction sequence 1]
(1) 5-Phospho-alpha-D-ribose 1-diphosphate + L-Glutamine => 5-Phosphoribosylamine. 5-Phosphoribosylamine + Diphosphate + L-Glutamate <=> L-Glutamine + 5-Phospho-alpha-D-ribose 1-diphosphate + H2O (R01072, EC 2.4.2.14). Catalysed by amidophosphoribosyltransferase: CXB49_09815.
(2) 5-Phosphoribosylamine => 5'-Phosphoribosylglycinamide. ATP + 5-Phosphoribosylamine + Glycine <=> ADP + Orthophosphate + 5'-Phosphoribosylglycinamide (R04144, EC 6.3.4.13). Catalysed by phosphoribosylamine---glycine ligase: CXB49_22475.
(3) 5'-Phosphoribosylglycinamide => 5'-Phosphoribosyl-N-formylglycinamide. 10-Formyltetrahydrofolate + 5'-Phosphoribosylglycinamide <=> Tetrahydrofolate + 5'-Phosphoribosyl-N-formylglycinamide (R04325, EC 2.1.2.2). Catalysed by phosphoribosylglycinamide formyltransferase 1: CXB49_03300.
(4) 5'-Phosphoribosyl-N-formylglycinamide => 2-(Formamido)-N1-(5'-phosphoribosyl)acetamidine. ATP + 5'-Phosphoribosyl-N-formylglycinamide + L-Glutamine + H2O <=> ADP + Orthophosphate + 2-(Formamido)-N1-(5'-phosphoribosyl)acetamidine + L-Glutamate (R04463, EC 6.3.5.3). Catalysed by phosphoribosylformylglycinamidine synthase: CXB49_11505.
(5) 2-(Formamido)-N1-(5'-phosphoribosyl)acetamidine => Aminoimidazole ribotide. ATP + 2-(Formamido)-N1-(5'-phosphoribosyl)acetamidine <=> ADP + Orthophosphate + Aminoimidazole ribotide (R04208, EC 6.3.3.1). Catalysed by phosphoribosylformylglycinamidine cyclo-ligase: CXB49_03305.
(6) Aminoimidazole ribotide => 5-Carboxyamino-1-(5-phospho-D-ribosyl)imidazole. ATP + Aminoimidazole ribotide + HCO3- <=> ADP + Orthophosphate + 5-Carboxyamino-1-(5-phospho-D-ribosyl)imidazole (R07404, EC 6.3.4.18). Catalysed by 5-(carboxyamino)imidazole ribonucleotide synthase: CXB49_20535.
(7) 5-Carboxyamino-1-(5-phospho-D-ribosyl)imidazole <=> 1-(5-Phospho-D-ribosyl)-5-amino-4-imidazolecarboxylate (R07405, EC 5.4.99.18). Catalysed by 5-(carboxyamino)imidazole ribonucleotide mutase: purE (CXB49_20530).
(8) 1-(5-Phospho-D-ribosyl)-5-amino-4-imidazolecarboxylate <=> 1-(5'-Phosphoribosyl)-5-amino-4-(N-succinocarboxamide)-imidazole. ATP + 1-(5-Phospho-D-ribosyl)-5-amino-4-imidazolecarboxylate + L-Aspartate <=> ADP + Orthophosphate + 1-(5'-Phosphoribosyl)-5-amino-4-(N-succinocarboxamide)-imidazole (R04591, EC 6.3.2.6). Catalysed by phosphoribosylaminoimidazole-succinocarboxamide synthase: CXB49_20550.
(9) 1-(5'-Phosphoribosyl)-5-amino-4-(N-succinocarboxamide)-imidazole <=> 1-(5'-Phosphoribosyl)-5-amino-4-imidazolecarboxamide. 1-(5'-Phosphoribosyl)-5-amino-4-(N-succinocarboxamide)-imidazole <=> Fumarate + 1-(5'-Phosphoribosyl)-5-amino-4-imidazolecarboxamide (R04559, EC 4.3.2.2). Catalysed by adenylosuccinate lyase: CXB49_02100.
(10) 1-(5'-Phosphoribosyl)-5-amino-4-imidazolecarboxamide => 1-(5'-Phosphoribosyl)-5-formamido-4-imidazolecarboxamide. 10-Formyltetrahydrofolate + 1-(5'-Phosphoribosyl)-5-amino-4-imidazolecarboxamide <=> Tetrahydrofolate + 1-(5'-Phosphoribosyl)-5-formamido-4-imidazolecarboxamide (R04560, EC 2.1.2.3). Catalysed by phosphoribosylaminoimidazolecarboxamide formyltransferase / IMP cyclohydrolase: purH (CXB49_22470).
(11) 1-(5'-Phosphoribosyl)-5-formamido-4-imidazolecarboxamide <=> IMP. IMP + H2O <=> 1-(5'-Phosphoribosyl)-5-formamido-4-imidazolecarboxamide (R01127, EC 3.5.4.10). Catalysed by phosphoribosylaminoimidazolecarboxamide formyltransferase / IMP cyclohydrolase: purH.

[Reaction sequence 2]
(1) IMP => Xanthosine 5'-phosphate. IMP + NAD+ + H2O <=> Xanthosine 5'-phosphate + NADH + H+ (R01130, EC 1.1.1.205). Catalysed by IMP dehydrogenase: CXB49_15810.
(2) Xanthosine 5'-phosphate => GMP. ATP + Xanthosine 5'-phosphate + Ammonia <=> AMP + Diphosphate + GMP (R01230, EC 6.3.5.2). Catalysed by GMP synthase (glutamine-hydrolysing): guaA (CXB49_04240). Alternatively: ATP + Xanthosine 5'-phosphate + L-Glutamine + H2O <=> AMP + Diphosphate + GMP + L-Glutamate (R01231, EC 6.3.5.2). Catalysed by GMP synthase (glutamine-hydrolysing): guaA.
(3) GMP <=> GDP. ATP + GMP <=> ADP + GDP (R00332, EC 2.7.4.8). Catalysed by guanylate kinase: CXB49_02430.
(4) GDP <=> GTP. ATP + GDP <=> ADP + GTP (R00330, EC 2.7.4.6). Catalysed by nucleoside-diphosphate kinase: CXB49_03700.

[Reaction sequence 3]
(1) IMP => N6-(1,2-Dicarboxyethyl)-AMP. GTP + IMP + L-Aspartate <=> GDP + Orthophosphate + N6-(1,2-Dicarboxyethyl)-AMP (R01135, EC 6.3.4.4). Catalysed by adenylosuccinate synthase: CXB49_03770.
(2) N6-(1,2-Dicarboxyethyl)-AMP => AMP. N6-(1,2-Dicarboxyethyl)-AMP <=> Fumarate + AMP (R01083, EC 4.3.2.2). Catalysed by adenylosuccinate lyase: CXB49_02100.
(3) AMP <=> ADP. ATP + AMP <=> 2 ADP (R00127, EC 2.7.4.3). Catalysed by adenylate kinase: CXB49_04860.
(4) ADP <=> ATP. ATP + NDP <=> ADP + Nucleoside triphosphate (R00331, EC 2.7.4.6). Catalysed by nucleoside-diphosphate kinase: CXB49_03700.

[Reaction sequence 4]
(1) ADP => dADP. dADP + Thioredoxin disulfide + H2O <=> Thioredoxin + ADP (R02017, EC 1.17.4.1). Catalysed by ribonucleoside-diphosphate reductase alpha chain: CXB49_10845, CXB49_15215; ribonucleoside-diphosphate reductase beta chain: CXB49_10865.
(2) dADP <=> dATP. ATP + dADP <=> ADP + dATP (R01137, EC 2.7.4.6). Catalysed by nucleoside-diphosphate kinase: CXB49_03700.
(3) New starting compound: GDP => dGDP. dGDP + Thioredoxin disulfide + H2O <=> GDP + Thioredoxin (R02019, EC 1.17.4.1). Catalysed by ribonucleoside-diphosphate reductase alpha chain: CXB49_10845, CXB49_15215; ribonucleoside-diphosphate reductase beta chain: CXB49_10865.
(4) dGDP <=> dGTP. ATP + dGDP <=> ADP + dGTP (R01857, EC 2.7.4.6). Catalysed by nucleoside-diphosphate kinase: CXB49_03700.
(5) New starting compound: CDP => dCDP. dCDP + Thioredoxin disulfide + H2O <=> Thioredoxin + CDP (R02024, EC 1.17.4.1). Catalysed by ribonucleoside-diphosphate reductase alpha chain: CXB49_10845, CXB49_15215; ribonucleoside-diphosphate reductase beta chain: CXB49_10865.
(6) dCDP => dCTP. ATP + dCDP <=> ADP + dCTP (R02326, EC 2.7.4.6). Catalysed by nucleoside-diphosphate kinase: CXB49_03700.
(7) New starting compound: UDP => dUDP. dUDP + Thioredoxin disulfide + H2O <=> Thioredoxin + UDP (R02018, EC 1.17.4.1). Catalysed by ribonucleoside-diphosphate reductase alpha chain: CXB49_10845, CXB49_15215; ribonucleoside-diphosphate reductase beta chain: CXB49_10865.
(8) dUDP => dUTP. ATP + dUDP <=> ADP + dUTP (R02331, EC 2.7.4.6). Catalysed by nucleoside-diphosphate kinase: CXB49_03700.

[Reaction sequence 5 (genes listed for only part of it)]
(1) AMP => IMP. Reaction R00181. No gene is listed for this step.
(2) IMP => Inosine. IMP + H2O <=> Inosine + Orthophosphate (R01126, EC 3.1.3.5). Catalysed by 5'-nucleotidase: CXB49_06065; 5'-nucleotidase: CXB49_05245; 5'/3'-nucleotidase: CXB49_03015; 5'-nucleotidase / UDP-sugar diphosphatase: ushA (CXB49_13700).
(3) From the substrate of step 1: AMP => Adenosine. AMP + H2O <=> Adenosine + Orthophosphate (R00183, EC 3.1.3.5). Catalysed by 5'-nucleotidase: CXB49_06065; 5'-nucleotidase: CXB49_05245; 5'/3'-nucleotidase: CXB49_03015; 5'-nucleotidase / UDP-sugar diphosphatase: ushA.
(4) Adenosine => Inosine. Adenosine + H2O <=> Inosine + Ammonia (R01560, EC 3.5.4.4). Catalysed by purine-nucleoside/S-methyl-5'-thioadenosine phosphorylase / adenosine deaminase: CXB49_11525.
(5) Inosine <=> Hypoxanthine. Inosine + Orthophosphate <=> Hypoxanthine + alpha-D-Ribose 1-phosphate (R01863, EC 2.4.2.1). Catalysed by purine-nucleoside phosphorylase: deoD (CXB49_02925); purine-nucleoside/S-methyl-5'-thioadenosine phosphorylase / adenosine deaminase: CXB49_11525.
(6) Hypoxanthine => Xanthine. Reaction R01768 or R01769. No gene is listed for this step.
(7) Xanthine => Urate. Reaction R02103 or R02107. No gene is listed for this step.

[Reaction sequence 6 (genes listed for only part of it)]
(1) GMP => Guanosine. GMP + H2O <=> Guanosine + Orthophosphate (R01227, EC 3.1.3.5). Catalysed by 5'-nucleotidase: CXB49_06065; 5'-nucleotidase: CXB49_05245; 5'/3'-nucleotidase: CXB49_03015; 5'-nucleotidase / UDP-sugar diphosphatase: ushA.
(2) Guanosine <=> Guanine. Guanosine + Orthophosphate <=> Guanine + alpha-D-Ribose 1-phosphate (R02147, EC 2.4.2.1). Catalysed by purine-nucleoside phosphorylase: deoD; purine-nucleoside/S-methyl-5'-thioadenosine phosphorylase / adenosine deaminase: CXB49_11525.
(3) Guanine => Xanthine. Guanine + H2O <=> Xanthine + Ammonia (R01676, EC 3.5.4.3). Catalysed by guanine deaminase: guaD (CXB49_22625).
(4) Xanthine => Urate. Reaction R02103 or R02107. No gene is listed for this step.

[Further reactions]
D-Ribose 5-phosphate => 5-Phospho-alpha-D-ribose 1-diphosphate. ATP + D-Ribose 5-phosphate <=> AMP + 5-Phospho-alpha-D-ribose 1-diphosphate (R01049, EC 2.7.6.1). Catalysed by ribose-phosphate pyrophosphokinase: CXB49_18165, CXB49_20050.
1-(5'-Phosphoribosyl)-5-amino-4-imidazolecarboxamide <=> 5-Amino-4-imidazolecarboxyamide. 1-(5'-Phosphoribosyl)-5-amino-4-imidazolecarboxamide + Diphosphate <=> 5-Amino-4-imidazolecarboxyamide + 5-Phospho-alpha-D-ribose 1-diphosphate (R04378, EC 2.4.2.7). Catalysed by adenine phosphoribosyltransferase: CXB49_02420.
Hypoxanthine => IMP. IMP + Diphosphate <=> Hypoxanthine + 5-Phospho-alpha-D-ribose 1-diphosphate (R01132, EC 2.4.2.8). Catalysed by hypoxanthine phosphoribosyltransferase: CXB49_01845.
Adenine <=> Deoxyadenosine. Deoxyadenosine + Orthophosphate <=> Adenine + 2-Deoxy-D-ribose 1-phosphate (R02557, EC 2.4.2.1). Catalysed by purine-nucleoside phosphorylase: deoD.
dAMP <=> dADP. ATP + dAMP <=> ADP + dADP (R01547, EC 2.7.4.3). Catalysed by adenylate kinase: CXB49_04860.
dAMP <=> Deoxyadenosine. dAMP + H2O <=> Deoxyadenosine + Orthophosphate (R02088, EC 3.1.3.5, 3.1.3.89). Catalysed by 5'-nucleotidase: CXB49_06065; 5'-nucleotidase: CXB49_05245; 5'/3'-nucleotidase: CXB49_03015; 5'-nucleotidase: CXB49_10445, CXB49_22595; 5'-nucleotidase / UDP-sugar diphosphatase: ushA.
Deoxyinosine <=> Hypoxanthine. Deoxyinosine + Orthophosphate <=> Hypoxanthine + 2-Deoxy-D-ribose 1-phosphate (R02748, EC 2.4.2.1). Catalysed by purine-nucleoside phosphorylase: deoD.
AMP <=> Adenine. AMP + Diphosphate <=> Adenine + 5-Phospho-alpha-D-ribose 1-diphosphate (R00190, EC 2.4.2.7). Catalysed by adenine phosphoribosyltransferase: CXB49_02420.
Adenosine <=> AMP. ATP + Adenosine <=> ADP + AMP (R00185, EC 2.7.1.20). Catalysed by adenosine kinase: CXB49_19340.
Adenosine <=> Adenine. Adenosine + Orthophosphate <=> Adenine + alpha-D-Ribose 1-phosphate (R01561, EC 2.4.2.1). Catalysed by purine-nucleoside phosphorylase: deoD; purine-nucleoside/S-methyl-5'-thioadenosine phosphorylase / adenosine deaminase: CXB49_11525.
Xanthine => Xanthosine 5'-phosphate. Xanthosine 5'-phosphate + Diphosphate <=> Xanthine + 5-Phospho-alpha-D-ribose 1-diphosphate (R02142, EC 2.4.2.8). Catalysed by hypoxanthine phosphoribosyltransferase: CXB49_01845.
Xanthosine 5'-phosphate => Xanthosine. Xanthosine 5'-phosphate + H2O <=> Xanthosine + Orthophosphate (R02719, EC 3.1.3.5). Catalysed by 5'-nucleotidase: CXB49_06065; 5'-nucleotidase: CXB49_05245; 5'/3'-nucleotidase: CXB49_03015; 5'-nucleotidase / UDP-sugar diphosphatase: ushA.
Xanthosine <=> Xanthine. Xanthosine + Orthophosphate <=> Xanthine + alpha-D-Ribose 1-phosphate (R02297, EC 2.4.2.1). Catalysed by purine-nucleoside phosphorylase: deoD.
Carbamoyl phosphate => HCO3- + Ammonia. ATP + Ammonia + HCO3- <=> ADP + Carbamoyl phosphate + H2O (R00150, EC 2.7.2.2). Catalysed by carbamate kinase: arcC (CXB49_02385).
P1,P4-Bis(5'-adenosyl)tetraphosphate => ADP. P1,P4-Bis(5'-adenosyl)tetraphosphate + H2O <=> 2 ADP (R00125, EC 3.6.1.41). Catalysed by bis(5'-nucleosyl)-tetraphosphatase (symmetrical): CXB49_18215.
3',5'-Cyclic AMP => AMP. 3',5'-Cyclic AMP + H2O <=> AMP (R00191, EC 3.1.4.53). Catalysed by 3',5'-cyclic-AMP phosphodiesterase: CXB49_01025.
ATP => dATP. ATP + Formate <=> dATP + CO2 + H2O (R11634, EC 1.1.98.6). Catalysed by ribonucleoside-triphosphate reductase (formate): CXB49_08885.
GMP => IMP. IMP + Ammonia + NADP+ <=> GMP + NADPH + H+ (R01134, EC 1.7.1.7). Catalysed by GMP reductase: CXB49_06885.
Guanine => GMP. GMP + Diphosphate <=> Guanine + 5-Phospho-alpha-D-ribose 1-diphosphate (R01229, EC 2.4.2.8). Catalysed by hypoxanthine phosphoribosyltransferase: CXB49_01845.
dGTP => dGMP. dGTP + H2O <=> dGMP + Diphosphate (R01855, EC 3.6.1.-). Catalysed by XTP/dITP diphosphohydrolase: rdgB (CXB49_17630).
dGMP <=> Deoxyguanosine. dGMP + H2O <=> Deoxyguanosine + Orthophosphate (R01968, EC 3.1.3.5, 3.1.3.89). Catalysed by 5'-nucleotidase: CXB49_06065; 5'-nucleotidase: CXB49_05245; 5'/3'-nucleotidase: CXB49_03015; 5'-nucleotidase: CXB49_10445, CXB49_22595; 5'-nucleotidase / UDP-sugar diphosphatase: ushA.
dGMP <=> dGDP. ATP + dGMP <=> ADP + dGDP (R02090, EC 2.7.4.8). Catalysed by guanylate kinase: CXB49_02430.
N6-Succino-2-amino-2'-deoxyadenylate => dZMP. N6-Succino-2-amino-2'-deoxyadenylate <=> dZMP + Fumarate (R12851, EC 4.3.2.2). Catalysed by adenylosuccinate lyase: CXB49_02100.
dZMP => dZDP. dZMP + ATP <=> dZDP + ADP (R12852, EC 2.7.4.8). Catalysed by guanylate kinase: CXB49_02430.
dZDP => dZTP. dZDP + ATP <=> dZTP + ADP (R12853, EC 2.7.4.6). Catalysed by nucleoside-diphosphate kinase: CXB49_03700.
Deoxyguanosine <=> Guanine. Deoxyguanosine + Orthophosphate <=> Guanine + 2-Deoxy-D-ribose 1-phosphate (R01969, EC 2.4.2.1). Catalysed by purine-nucleoside phosphorylase: deoD.
dGTP => Deoxyguanosine. dGTP + H2O <=> Deoxyguanosine + Triphosphate (R01856, EC 3.1.5.1). Catalysed by dGTPase: CXB49_05415.
GTP => Guanosine 3'-diphosphate 5'-triphosphate. ATP + GTP <=> AMP + Guanosine 3'-diphosphate 5'-triphosphate (R00429, EC 2.7.6.5). Catalysed by GTP pyrophosphokinase: CXB49_02905; GTP diphosphokinase / guanosine-3',5'-bis(diphosphate) 3'-diphosphatase: CXB49_02440.
Guanosine 3'-diphosphate 5'-triphosphate <=> Guanosine 3',5'-bis(diphosphate). Guanosine 3'-diphosphate 5'-triphosphate + H2O <=> Guanosine 3',5'-bis(diphosphate) + Orthophosphate (R03409, EC 3.6.1.11, 3.6.1.40). Catalysed by exopolyphosphatase / guanosine-5'-triphosphate,3'-diphosphate pyrophosphatase: ppx (CXB49_15985).
Guanosine 3',5'-bis(diphosphate) <=> GDP. Guanosine 3',5'-bis(diphosphate) + H2O <=> GDP + Diphosphate (R00336, EC 3.1.7.2). Catalysed by GTP diphosphokinase / guanosine-3',5'-bis(diphosphate) 3'-diphosphatase: CXB49_02440.
GTP => dGTP. GTP + Formate <=> dGTP + CO2 + H2O (R11633, EC 1.1.98.6). Catalysed by ribonucleoside-triphosphate reductase (formate): CXB49_08885.
IDP <=> ITP. ATP + IDP <=> ADP + ITP (R00722, EC 2.7.4.6). Catalysed by nucleoside-diphosphate kinase: CXB49_03700.
ITP => IMP. ITP + H2O <=> IMP + Diphosphate (R00720, EC 3.6.1.66). Catalysed by XTP/dITP diphosphohydrolase: rdgB.
ADP-ribose => D-Ribose 5-phosphate. ADP-ribose + H2O <=> AMP + D-Ribose 5-phosphate (R01054, EC 3.6.1.13, 3.6.1.-). Catalysed by ADP-ribose diphosphatase: CXB49_13430.
alpha-D-Ribose 1-phosphate <=> D-Ribose 5-phosphate (R01057, EC 5.4.2.2, 5.4.2.7). Catalysed by phosphopentomutase: CXB49_02920; phosphomannomutase / phosphoglucomutase: CXB49_11800.
XTP => Xanthosine 5'-phosphate. XTP + H2O <=> Xanthosine 5'-phosphate + Diphosphate (R02720, EC 3.6.1.66). Catalysed by XTP/dITP diphosphohydrolase: rdgB.
dIDP <=> dITP. ATP + dIDP <=> ADP + dITP (R03530, EC 2.7.4.6). Catalysed by nucleoside-diphosphate kinase: CXB49_03700.
dITP => 2'-Deoxyinosine 5'-phosphate. dITP + H2O <=> 2'-Deoxyinosine 5'-phosphate + Diphosphate (R03531, EC 3.6.1.66). Catalysed by XTP/dITP diphosphohydrolase: rdgB.
3'-AMP => Adenosine. 3'-AMP + H2O <=> Adenosine + Orthophosphate (R01562, EC 3.1.3.6). Catalysed by 5'/3'-nucleotidase: CXB49_03015.
Guanosine 3'-phosphate => Guanosine. Guanosine 3'-phosphate + H2O <=> Guanosine + Orthophosphate (R02148, EC 3.1.3.6). Catalysed by 5'/3'-nucleotidase: CXB49_03015.
Sulfate => Adenylyl sulfate. ATP + Sulfate <=> Diphosphate + Adenylyl sulfate (R00529, EC 2.7.7.4). Catalysed by sulfate adenylyltransferase subunit 1: CXB49_09380; sulfate adenylyltransferase subunit 2: CXB49_09375.
Adenylyl sulfate => 3'-Phosphoadenylyl sulfate. ATP + Adenylyl sulfate <=> ADP + 3'-Phosphoadenylyl sulfate (R00509, EC 2.7.1.25). Catalysed by adenylylsulfate kinase: cysC (CXB49_12045).

This pathway is Purine metabolism - Chromobacterium sp. ATCC 53434.
KEGG pathway chro00230
Class: Metabolism > Nucleotide metabolism

[Modules complete in this genome]
De novo purine biosynthesis, PRPP + glutamine => IMP (M00048)
Adenine ribonucleotide biosynthesis, IMP => ADP,ATP (M00049)
Guanine ribonucleotide biosynthesis, IMP => GDP,GTP (M00050)
Deoxyribonucleotide biosynthesis, ADP/GDP/CDP/UDP => dATP/dGTP/dCTP/dUTP (M00053)
PRPP biosynthesis, ribose-5P => PRPP (M00005)
